# Protein homeostasis > ubiquitin-proteasome system > 26S proteasome > 19S regulatory particle > ATPase components

Organism: Micromonas commoda
Source: MapMan bin assignment (PLAZA 5.0)

Protein homeostasis > ubiquitin-proteasome system > 26S proteasome > 19S regulatory particle > ATPase components > regulatory component RPT1 (1):
- MCO01G308

Protein homeostasis > ubiquitin-proteasome system > 26S proteasome > 19S regulatory particle > ATPase components > regulatory component RPT2 (1):
MCO07G683

Protein homeostasis > ubiquitin-proteasome system > 26S proteasome > 19S regulatory particle > ATPase components > regulatory component RPT3 (1):
- MCO05G594

Protein homeostasis > ubiquitin-proteasome system > 26S proteasome > 19S regulatory particle > ATPase components > regulatory component RPT4 (1):
- MCO11G840

Protein homeostasis > ubiquitin-proteasome system > 26S proteasome > 19S regulatory particle > ATPase components > regulatory component RPT5 (1):
MCO14G562

Protein homeostasis > ubiquitin-proteasome system > 26S proteasome > 19S regulatory particle > ATPase components > regulatory component RPT6 (1):
- MCO07G092

Identifier: 19.2.5.2.1
Parent bin: Protein homeostasis > ubiquitin-proteasome system > 26S proteasome > 19S regulatory particle
Child terms with annotated genes: Protein homeostasis > ubiquitin-proteasome system > 26S proteasome > 19S regulatory particle > ATPase components > regulatory component RPT1 (1); Protein homeostasis > ubiquitin-proteasome system > 26S proteasome > 19S regulatory particle > ATPase components > regulatory component RPT2 (1); Protein homeostasis > ubiquitin-proteasome system > 26S proteasome > 19S regulatory particle > ATPase components > regulatory component RPT3 (1); Protein homeostasis > ubiquitin-proteasome system > 26S proteasome > 19S regulatory particle > ATPase components > regulatory component RPT4 (1); Protein homeostasis > ubiquitin-proteasome system > 26S proteasome > 19S regulatory particle > ATPase components > regulatory component RPT5 (1); Protein homeostasis > ubiquitin-proteasome system > 26S proteasome > 19S regulatory particle > ATPase components > regulatory component RPT6 (1)
